One subsystem of AGORA2 Lactobacillus gastricus PS3, a genome-scale metabolic model of Lactobacillus gastricus PS3, version 2.01: 48 reactions and 27 genes.
Reactions are grouped by the subsystem they have in other AGORA2 strains.

1. Adenylate Kinase, EC 2.7.4.3
   AMP + ATP ⇌ 2 ADP  (cytoplasm)
   Genes: 1144300.3.519_17.peg

2. adenylate kinase (dTTP)
   AMP + dTTP ⇌ ADP + dTDP  (cytoplasm)
   Genes: 1144300.3.519_17.peg

3. Adentylate Kinase (GTP), EC 2.7.4.10, 2.7.4.4
   AMP + GTP ⇌ ADP + GDP  (cytoplasm)
   Genes: 1144300.3.519_17.peg

4. Adenosine Kinase, EC 2.7.1.20, 2.7.1.74
   Adenosine + ATP → ADP + AMP + H+  (cytoplasm)
   Genes: g.24613.CDS.579

5. ADPribose Diphosphatase, EC 3.6.1.13
   ADPribose + H2O → AMP + 2 H+ + alpha-D-Ribose 5-phosphate  (cytoplasm)
   Genes: g.24613.CDS.1427

6. Adenylosuccinate Synthase, EC 6.3.4.4
   L-aspartate + GTP + IMP → N6-(1,2-Dicarboxyethyl)-AMP + GDP + 2 H+ + phosphate  (cytoplasm)
   Genes: 1144300.3.1741.peg

7. 3, 5-Bisphosphate Nucleotidase, EC 3.1.3.7, 3.1.3.97
   H2O + adenosine 3,5-bismonophosphate(4-) → AMP + phosphate  (cytoplasm)

8. CTP Synthase (NH3), EC 6.3.4.2
   ATP + Ammonium + UTP → ADP + CTP + 2 H+ + phosphate  (cytoplasm)
   Genes: g.24613.CDS.677 or g.24613.CDS.218

9. adenylate kinase (CTP)
   AMP + CTP ⇌ ADP + CDP  (cytoplasm)
   Genes: 1144300.3.519_17.peg

10. Cytidylate Kinase (CMP), EC 2.7.4.14, 2.7.4.25
   ATP + CMP ⇌ ADP + CDP  (cytoplasm)
   Genes: g.24613.CDS.97

11. Ribonucleoside-Diphosphate Reductase (CDP), EC 1.17.4.1
   CDP + Reduced thioredoxin → dCDP + H2O + Oxidized thioredoxin  (cytoplasm)
   Genes: g.24613.CDS.669 and g.24613.CDS.60 and g.24613.CDS.295

12. adenylate kinase (dCTP)
   AMP + dCTP ⇌ ADP + dCDP  (cytoplasm)
   Genes: 1144300.3.519_17.peg

13. Cytidylate Kinase (dCMP), EC 2.7.4.13, 2.7.4.14, 2.7.4.25
   ATP + dCMP ⇌ ADP + dCDP  (cytoplasm)
   Genes: g.24613.CDS.97

14. ribonucleoside-triphosphate reductase (CTP), EC 1.17.4.2
   CTP + Reduced thioredoxin → dCTP + H2O + Oxidized thioredoxin  (cytoplasm)
   Genes: g.24613.CDS.122

15. ATPcytidine 5-Phosphotransferase, EC 2.7.1.213, 2.7.1.48
   ATP + Cytidine → ADP + CMP + H+  (cytoplasm)
   Genes: g.24613.CDS.110

16. cytidine kinase (GTP), EC 2.7.1.213, 2.7.1.48
   Cytidine + GTP → CMP + GDP + H+  (cytoplasm)
   Genes: g.24613.CDS.110

17. ITPcytidine 5-phosphotransferase, EC 2.7.4.14
   Cytidine + ITP(3-) → CMP + H+ + IDP(3-)  (cytoplasm)
   Genes: g.24613.CDS.97

18. UTPcytidine 5-phosphotransferase, EC 2.7.1.48
   Cytidine + UTP → CMP + H+ + UDP  (cytoplasm)
   Genes: g.24613.CDS.110

19. Deoxyadenosine Kinase, EC 2.7.1.145, 2.7.1.74, 2.7.1.76
   ATP + 2-deoxyadenosine → ADP + dAMP(2-) + H+  (cytoplasm)
   Genes: g.24613.CDS.1064 and g.24613.CDS.1064

20. ATP:AMP Phosphotransferase Ec:2.7.4.11
   ATP + dAMP(2-) ⇌ ADP + dADP  (cytoplasm)
   Genes: g.24613.CDS.730

21. adenylate kinase (dATP)
   AMP + dATP ⇌ ADP + dADP  (cytoplasm)
   Genes: 1144300.3.519_17.peg

22. guanylate kinase (GMPdATP), EC 2.7.4.8
   dATP + GMP ⇌ dADP + GDP  (cytoplasm)
   Genes: g.24613.CDS.858 or g.24613.CDS.1041

23. Deoxyuridine Kinase (ATP:Deoxyuridine), EC 2.7.1.145, 2.7.1.21
   ATP + Deoxyuridine → ADP + dUMP + H+  (cytoplasm)
   Genes: g.24613.CDS.100

24. Thymidylate Synthase, EC 2.1.1.45
   dUMP + 5,10-Methylenetetrahydrofolate → 7,8-Dihydrofolate + dTMP  (cytoplasm)
   Genes: 1144300.3.54_20.peg

25. DTMP Kinase, EC 2.7.4.12, 2.7.4.13, 2.7.4.9
   ATP + dTMP → ADP + dTDP  (cytoplasm)
   Genes: g.24613.CDS.171

26. ATP:dUMP Phosphotransferase, EC 3.2.1.18
   ATP + dUMP ⇌ ADP + dUDP  (cytoplasm)
   Genes: g.24613.CDS.1001 or g.24613.CDS.1041 or g.24613.CDS.858

27. adenylate kinase (dUTP)
   AMP + dUTP ⇌ ADP + dUDP  (cytoplasm)
   Genes: 1144300.3.519_17.peg

28. Deoxyuridine Phosphorylase, EC 2.4.2.1, 2.4.2.2, 2.4.2.3, 2.4.2.4
   Deoxyuridine + phosphate ⇌ 2-Deoxy-D-ribose 1-phosphate + uracil  (cytoplasm)
   Genes: g.24613.CDS.570

29. Guanylate Kinase (GMP:ATP), EC 2.7.4.8
   ATP + GMP ⇌ ADP + GDP  (cytoplasm)
   Genes: g.24613.CDS.858 or g.24613.CDS.1041 or g.24613.CDS.858 or g.24613.CDS.1041

30. Guanosine ribohydrolase, EC 3.2.2.1
   Guanosine + H2O → Guanine + D-ribose  (cytoplasm)
   Genes: g.24613.CDS.159 or g.24613.CDS.1492

31. IMP Dehydrogenase, EC 1.1.1.205
   H2O + IMP + NAD+ → H+ + NADH + Xanthosine 5-phosphate  (cytoplasm)
   Genes: 1144300.3.962_19.peg

32. Inosine hydrolase, EC 3.2.2.8
   H2O + Inosine → Hypoxanthine + D-ribose  (cytoplasm)
   Genes: g.24613.CDS.159 or g.24613.CDS.1492

33. Ribonucleoside-Diphosphate Reductase (ADP), EC 1.17.4.1
   ADP + Reduced thioredoxin → dADP + H2O + Oxidized thioredoxin  (cytoplasm)
   Genes: g.24613.CDS.669 and g.24613.CDS.60 and g.24613.CDS.295

34. Ribonucleoside-Diphosphate Reductase (GDP), EC 1.17.4.1
   GDP + Reduced thioredoxin → dGDP + H2O + Oxidized thioredoxin  (cytoplasm)
   Genes: g.24613.CDS.60 and g.24613.CDS.295 and g.24613.CDS.669

35. adenylate kinase (dGTP)
   AMP + dGTP ⇌ ADP + dGDP  (cytoplasm)
   Genes: 1144300.3.519_17.peg

36. Deoxyguanylate Kinase (dGMP:ATP), EC 2.7.4.12, 2.7.4.13, 2.7.4.8
   ATP + dGMP ⇌ ADP + dGDP  (cytoplasm)
   Genes: g.24613.CDS.858 or g.24613.CDS.1041 or g.24613.CDS.1041 or g.24613.CDS.858

37. Ribonucleoside-Diphosphate Reductase (UDP), EC 1.17.4.1
   Reduced thioredoxin + UDP → dUDP + H2O + Oxidized thioredoxin  (cytoplasm)
   Genes: g.24613.CDS.60 and g.24613.CDS.295 and g.24613.CDS.669

38. ribonucleoside-triphosphate reductase (ATP), EC 1.17.4.2
   ATP + Reduced thioredoxin → dATP + H2O + Oxidized thioredoxin  (cytoplasm)
   Genes: g.24613.CDS.122

39. ribonucleoside-triphosphate reductase (GTP), EC 1.17.4.2
   GTP + Reduced thioredoxin → dGTP + H2O + Oxidized thioredoxin  (cytoplasm)
   Genes: g.24613.CDS.122

40. Nucleoside triphosphate tripolyhydrolase, EC 3.1.5.1
   dGTP + H2O → Deoxyguanosine + triphosphate(5-)  (cytoplasm)
   Genes: g.24613.CDS.923

41. ATP:Deoxyguanosine 5-Phosphotransferase, EC 2.7.1.113
   ATP + Deoxyguanosine → ADP + dGMP + H+  (cytoplasm)
   Genes: (g.24613.CDS.1064 and g.24613.CDS.1064) or g.24613.CDS.1064

42. adenylate kinase (Inorganic triphosphate), EC 2.7.4.3
   AMP + triphosphate(5-) ⇌ ADP + Diphosphate  (cytoplasm)
   Genes: g.24613.CDS.730

43. ribonucleoside-triphosphate reductase (UTP), EC 1.17.4.2
   Reduced thioredoxin + UTP → dUTP + H2O + Oxidized thioredoxin  (cytoplasm)
   Genes: g.24613.CDS.122

44. Thymidine Kinase (ATP:Thymidine), EC 2.7.1.145, 2.7.1.21
   ATP + Thymidine → ADP + dTMP + H+  (cytoplasm)
   Genes: g.24613.CDS.100

45. UMP Kinase, EC 2.7.4.14, 2.7.4.22, 2.7.4.4
   ATP + UMP ⇌ ADP + UDP  (cytoplasm)
   Genes: 1144300.3.peg.1638

46. Uridine triphosphate:AMP phosphotransferase, EC 2.7.4.10
   AMP + UTP ⇌ ADP + UDP  (cytoplasm)
   Genes: 1144300.3.519_17.peg

47. Guanosine Aminohydrolase, EC 3.5.4.15
   Guanosine + H2O + H+ ⇌ Ammonium + xanthosine  (cytoplasm)
   Genes: g.24613.CDS.1845

48. Xanthosine hydrolase, EC 3.2.2.8
   H2O + xanthosine → D-ribose + Xanthine  (cytoplasm)
   Genes: g.24613.CDS.1492 or g.24613.CDS.159

Subsystem: Nucleotide interconversion